Organism: Allium sativum
Source: MapMan bin assignment (PLAZA 5.0)

Genes assigned to this bin (1):
- Asa6G03414

MapMan bin: Protein modification > glycosylation > N-linked glycosylation > dolichol-phosphate-linked oligosaccharide precursor assembly > UDP-N-acetylglucosamine-phosphate transferase (ALG7)
Identifier: 18.1.1.4.1
Parent bin: Protein modification > glycosylation > N-linked glycosylation > dolichol-phosphate-linked oligosaccharide precursor assembly
